L-histidine biosynthesis in Venustampulla echinocandica

Class: Amino-acid biosynthesis. Proteins placed by automatic annotation (unreviewed entries).

Sub-pathway: L-histidine from 5-phospho-alpha-D-ribose 1-diphosphate
Step 1 of 9: ATP phosphoribosyltransferase (EC 2.4.2.17). Genes: BP5553_00045 (A0A370TX06)
  1-(5-phospho-beta-D-ribosyl)-ATP + diphosphate = 5-phospho-alpha-D-ribose 1-diphosphate + ATP [RHEA:18473]
Step 3 of 9: phosphoribosyl-AMP cyclohydrolase (EC 3.5.4.19); phosphoribosyl-ATP diphosphatase (EC 3.6.1.31); histidinol dehydrogenase (EC 1.1.1.23). Genes: BP5553_02386 (A0A370U3N8)
  1-(5-phospho-beta-D-ribosyl)-5'-AMP + H2O = 1-(5-phospho-beta-D-ribosyl)-5-[(5-phospho-beta-D-ribosylamino)methylideneamino]imidazole-4-carboxamide [RHEA:20049]
  1-(5-phospho-beta-D-ribosyl)-ATP + H2O = 1-(5-phospho-beta-D-ribosyl)-5'-AMP + diphosphate + H(+) [RHEA:22828]
  L-histidinol + 2 NAD(+) + H2O = L-histidine + 2 NADH + 3 H(+) [RHEA:20641]
Step 4 of 9: 1-(5-phosphoribosyl)-5-[(5-phosphoribosylamino)methylideneamino]imidazole-4-carboxamide isomerase (EC 5.3.1.16). Genes: BP5553_03652 (A0A370TUU9)
  1-(5-phospho-beta-D-ribosyl)-5-[(5-phospho-beta-D-ribosylamino)methylideneamino]imidazole-4-carboxamide = 5-[(5-phospho-1-deoxy-D-ribulos-1-ylimino)methylamino]-1-(5-phospho-beta-D-ribosyl)imidazole-4-carboxamide [RHEA:15469]
Step 5 of 9: imidazole glycerol-phosphate synthase (EC 4.3.2.10); glutaminase (EC 3.5.1.2). Genes: BP5553_05159 (A0A370TQC5)
  5-[(5-phospho-1-deoxy-D-ribulos-1-ylimino)methylamino]-1-(5-phospho-beta-D-ribosyl)imidazole-4-carboxamide + L-glutamine = D-erythro-1-(imidazol-4-yl)glycerol 3-phosphate + 5-amino-1-(5-phospho-beta-D-ribosyl)imidazole-4-carboxamide + L-glutamate + H(+) [RHEA:24793]
  L-glutamine + H2O = L-glutamate + NH4(+) [RHEA:15889]
Step 6 of 9: imidazoleglycerol-phosphate dehydratase (EC 4.2.1.19). Genes: BP5553_06946 (A0A370TI39)
  D-erythro-1-(imidazol-4-yl)glycerol 3-phosphate = 3-(imidazol-4-yl)-2-oxopropyl phosphate + H2O [RHEA:11040]
Step 8 of 9: histidinol-phosphatase (EC 3.1.3.15). Genes: BP5553_04177 (A0A370TWE2)
  L-histidinol phosphate + H2O = L-histidinol + phosphate [RHEA:14465]
Step 9 of 9: histidinol dehydrogenase (EC 1.1.1.23). Genes: BP5553_09852 (A0A370TAV4)
  L-histidinol + 2 NAD(+) + H2O = L-histidine + 2 NADH + 3 H(+) [RHEA:20641]
